MapMan bin: Protein translocation > chloroplast > thylakoid membrane SRP insertion system > SRP receptor protein (cpFtsY)
Species: Sequoiadendron giganteum
Database: MapMan bin assignment (PLAZA 5.0)
Identifier: 23.1.7.4
Parent bin: Protein translocation > chloroplast > thylakoid membrane SRP insertion system

Genes assigned to this bin (1):
- SEGI_03430
